Lipoic acid metabolism - Halotia branconii
KEGG pathway hbq00785
Organism: Halotia branconii (Prokaryotes > Bacteria > Cyanobacteriota > Halotia)
Derived from the reference map by orthology, which does not show that the pathway is active here.
Class: Metabolism > Metabolism of cofactors and vitamins

Pyruvate oxidation, pyruvate => acetyl-CoA (module M00307, complete in this genome):
Step 1: Pyruvate + Thiamin diphosphate => 2-(alpha-Hydroxyethyl)thiamine diphosphate. Pyruvate + Thiamin diphosphate <=> 2-(alpha-Hydroxyethyl)thiamine diphosphate + CO2 (R00014, EC 1.2.4.1). Catalysed by pyruvate dehydrogenase E1 component subunit alpha: pdhA (QI031_28345); pyruvate dehydrogenase E1 component subunit beta: QI031_10135.
Step 2: 2-(alpha-Hydroxyethyl)thiamine diphosphate + Enzyme N6-(lipoyl)lysine <=> [Dihydrolipoyllysine-residue acetyltransferase] S-acetyldihydrolipoyllysine + Thiamin diphosphate (R03270, EC 1.2.4.1). Catalysed by pyruvate dehydrogenase E1 component subunit alpha: pdhA; pyruvate dehydrogenase E1 component subunit beta: QI031_10135.
Step 3: [Dihydrolipoyllysine-residue acetyltransferase] S-acetyldihydrolipoyllysine => Acetyl-CoA + Enzyme N6-(dihydrolipoyl)lysine. Acetyl-CoA + Enzyme N6-(dihydrolipoyl)lysine <=> CoA + [Dihydrolipoyllysine-residue acetyltransferase] S-acetyldihydrolipoyllysine (R02569, EC 2.3.1.12). Catalysed by pyruvate dehydrogenase E2 component (dihydrolipoyllysine-residue acetyltransferase): QI031_13055.
Alternative to steps 1-3: Pyruvate => Acetyl-CoA. Pyruvate + CoA + NAD+ <=> Acetyl-CoA + CO2 + NADH + H+ (R00209, EC 1.2.1.104). Catalysed by pyruvate dehydrogenase E1 component subunit alpha: pdhA; pyruvate dehydrogenase E1 component subunit beta: QI031_10135; dihydrolipoyl dehydrogenase: lpdA (QI031_08025); pyruvate dehydrogenase E2 component (dihydrolipoyllysine-residue acetyltransferase): QI031_13055. Alternatively: 2 Reduced ferredoxin + Acetyl-CoA + CO2 + 2 H+ <=> 2 Oxidized ferredoxin + Pyruvate + CoA (R01196, EC 1.2.7.1). Catalysed by pyruvate-ferredoxin/flavodoxin oxidoreductase: nifJ (QI031_07490). Alternatively: Pyruvate + CoA + Oxidized flavodoxin <=> Acetyl-CoA + CO2 + Reduced flavodoxin (R10866, EC 1.2.8.1). Catalysed by pyruvate-ferredoxin/flavodoxin oxidoreductase: nifJ.
Step 4: Enzyme N6-(dihydrolipoyl)lysine <=> Enzyme N6-(lipoyl)lysine. Enzyme N6-(dihydrolipoyl)lysine + NAD+ <=> Enzyme N6-(lipoyl)lysine + NADH + H+ (R07618, EC 1.8.1.4). Catalysed by dihydrolipoyl dehydrogenase: lpdA.

Lipoic acid biosynthesis, plants and bacteria, octanoyl-ACP => dihydrolipoyl-E2/H (module M00881, complete in this genome):
Step 1: Octanoyl-[acp] => [Lipoyl-carrier protein E2]-N6-octanoyl-L-lysine. Octanoyl-[acp] + Lipoyl-carrier protein E2 <=> [Lipoyl-carrier protein E2]-N6-octanoyl-L-lysine + Acyl-carrier protein (R12427, EC 2.3.1.181). Catalysed by lipoyl(octanoyl) transferase: lipB (QI031_06010).
Step 2: [Lipoyl-carrier protein E2]-N6-octanoyl-L-lysine => Enzyme N6-(dihydrolipoyl)lysine. [Lipoyl-carrier protein E2]-N6-octanoyl-L-lysine + [Fe-S] cluster scaffold protein carrying a [4Fe-4S]2+ cluster + 2 S-Adenosyl-L-methionine + 2 Reduced [2Fe-2S] ferredoxin + 8 H+ <=> Enzyme N6-(dihydrolipoyl)lysine + [Fe-S] cluster scaffold protein + 2 Hydrogen sulfide + 4 Fe2+ + 2 L-Methionine + 2 5'-Deoxyadenosine + 2 Oxidized [2Fe-2S] ferredoxin (R12423, EC 2.8.1.8). Catalysed by lipoyl synthase: lipA (QI031_08720), lipA (QI031_09375).
Step 3: From the substrate of step 1: Octanoyl-[acp] => [Glycine cleavage system H]-N6-octanoyl-L-lysine. Octanoyl-[acp] + Glycine cleavage system H <=> [Glycine cleavage system H]-N6-octanoyl-L-lysine + Acyl-carrier protein (R12428, EC 2.3.1.181). Catalysed by lipoyl(octanoyl) transferase: lipB.
Step 4: [Glycine cleavage system H]-N6-octanoyl-L-lysine => Dihydrolipoylprotein. [Glycine cleavage system H]-N6-octanoyl-L-lysine + [Fe-S] cluster scaffold protein carrying a [4Fe-4S]2+ cluster + 2 S-Adenosyl-L-methionine + 2 Reduced [2Fe-2S] ferredoxin + 8 H+ <=> Dihydrolipoylprotein + [Fe-S] cluster scaffold protein + 2 Hydrogen sulfide + 4 Fe2+ + 2 L-Methionine + 2 5'-Deoxyadenosine + 2 Oxidized [2Fe-2S] ferredoxin (R12424, EC 2.8.1.8). Catalysed by lipoyl synthase: lipA.

Glycine cleavage system (module M00621, complete in this genome):
Step 1: Glycine + Lipoylprotein <=> [Protein]-S8-aminomethyldihydrolipoyllysine + CO2 (R03425, EC 1.4.4.2). Catalysed by glycine cleavage system P protein (glycine dehydrogenase): gcvP (QI031_10840).
Step 2: [Protein]-S8-aminomethyldihydrolipoyllysine + Tetrahydrofolate <=> Dihydrolipoylprotein + 5,10-Methylenetetrahydrofolate + Ammonia (R04125, EC 2.1.2.10). Catalysed by glycine cleavage system T protein (aminomethyltransferase): gcvT (QI031_10830).
Step 3: Dihydrolipoylprotein <=> Lipoylprotein. Dihydrolipoylprotein + NAD+ <=> Lipoylprotein + NADH + H+ (R03815, EC 1.8.1.4). Catalysed by dihydrolipoyl dehydrogenase: lpdA.
Step 4: From the substrate of step 2: Glycine + Tetrahydrofolate => Ammonia + 5,10-Methylenetetrahydrofolate. Glycine + Tetrahydrofolate + NAD+ <=> 5,10-Methylenetetrahydrofolate + Ammonia + CO2 + NADH + H+ (R01221, EC 1.4.1.27). Catalysed by glycine cleavage system P protein (glycine dehydrogenase): gcvP; dihydrolipoyl dehydrogenase: lpdA; glycine cleavage system T protein (aminomethyltransferase): gcvT; glycine cleavage system H protein: gcvH (QI031_10835).

Further reactions:
(R)-Lipoate => Lipoyl-AMP. ATP + (R)-Lipoate <=> Diphosphate + Lipoyl-AMP (R07770, EC 6.3.1.20). Catalysed by lipoate---protein ligase: QI031_14295.
Octanoic acid => [Lipoyl-carrier protein E2]-N6-octanoyl-L-lysine. ATP + Octanoic acid + Lipoyl-carrier protein E2 <=> [Lipoyl-carrier protein E2]-N6-octanoyl-L-lysine + AMP + Diphosphate (R12429, EC 6.3.1.20). Catalysed by lipoate---protein ligase: QI031_14295.
(R)-Lipoate => Lipoylprotein. ATP + (R)-Lipoate + Glycine cleavage system H <=> Lipoylprotein + AMP + Diphosphate (R12433, EC 6.3.1.20). Catalysed by lipoate---protein ligase: QI031_14295.
Dihydrolipoate => Dihydrolipoyl-AMP. ATP + Dihydrolipoate <=> Dihydrolipoyl-AMP + Diphosphate (R12434). Catalysed by lipoate---protein ligase: QI031_14295.
(R)-Lipoate => Enzyme N6-(lipoyl)lysine. ATP + (R)-Lipoate + Lipoyl-carrier protein E2 <=> Enzyme N6-(lipoyl)lysine + AMP + Diphosphate (R12449, EC 6.3.1.20). Catalysed by lipoate---protein ligase: QI031_14295.

Modules complete in this genome:
Glycine cleavage system (M00621)
Pyruvate oxidation, pyruvate => acetyl-CoA (M00307)
Lipoic acid biosynthesis, plants and bacteria, octanoyl-ACP => dihydrolipoyl-E2/H (M00881)
